Pyrimidine metabolism in unclassified Lachnospiraceae (metagenomic species pangenome msp_1118)
Subsystem of Gut microbiome atlas model msp_1118, a genome-scale metabolic model of unclassified Lachnospiraceae (metagenomic species pangenome msp_1118). It holds 21 reactions.
The model file names no subsystems; reactions are grouped by the subsystem or pathway that their identifiers have in BiGG, VMH, KEGG or MetaCyc, so a group may be only a fragment of its pathway.

- H2O + CMP -> Phosphate + H+ + Cytidine in the cytosol. Cytidine-5'-monophosphate phosphohydrolase (EC 3.1.3.5, 3.1.3.5), no gene assigned.
- ATP + CMP <-> ADP + CDP in the cytosol. ATP:CMP phosphotransferase (EC 2.7.4.14), no gene assigned.
- ATP + NH3 + UTP <-> ADP + Phosphate + CTP + 2 H+ in the cytosol. UTP:ammonia ligase(ADP-forming) (EC 6.3.4.2), no gene assigned.
- H2O + ATP + L-Glutamine + UTP -> ADP + Phosphate + L-Glutamate + CTP + 2 H+ in the cytosol. UTP:ammonia ligase(ADP-forming) (EC 6.3.4.2), no gene assigned.
- H2O + 2 ATP + L-Glutamine + H2CO3 -> 2 ADP + Phosphate + L-Glutamate + H+ + Carbamoylphosphate in the cytosol. Carbon-dioxide:L-glutamine amido-ligase (ADP-forming, (EC 6.3.5.5), no gene assigned.
- H2O + 2 H+ + 3-Ureidopropanoate -> CO2 + NH3 + beta-Alanine in the cytosol. N-Carbamoyl-beta-alanine amidohydrolase (EC 3.5.1.6), no gene assigned.
- NADH + H+ + Orotate -> NAD + S-Dihydroorotate in the cytosol. (S)-Dihydroorotate:(acceptor) oxidoreductase (EC 1.3.1.14, 1.3.99.11, 1.3.3.2), no gene assigned.
- H2O + S-Dihydroorotate <-> H+ + N-Carbamoyl-L-aspartate in the cytosol. (S)-Dihydroorotate amidohydrolase (EC 3.5.2.3), no gene assigned.
- PRPP + Orotate -> PPi + Orotidylic acid in the cytosol. Orotidine-5'-phosphate:pyrophosphate phosphoribosyltransferase (EC 2.4.2.10), no gene assigned.
- H+ + Orotidylic acid <-> CO2 + UMP in the cytosol. Orotidine-5'-phosphate carboxy-lyase (EC 4.1.1.23), no gene assigned.
- ATP + UMP <-> ADP + UDP in the cytosol. ATP:nucleoside-phosphate phosphotransferase (EC 2.7.4.4, 2.7.4.14, 2.7.4.22, 2.7.4.-), no gene assigned.
- H2O + UMP -> Phosphate + H+ + Uridine in the cytosol. Uridine 5'-monophosphate phosphohydrolase (EC 3.1.3.5, 3.1.3.5), no gene assigned.
- ATP + Uridine -> ADP + UMP in the cytosol. ATP:uridine 5'-phosphotransferase (EC 2.7.1.48), no gene assigned.
- ATP + dTMP <-> ADP + dTDP in the cytosol. ATP:dTMP phosphotransferase (EC 2.7.4.12, 2.7.4.9), no gene assigned.
- H2O + 2 H+ + 3-Ureidoisobutyrate -> CO2 + NH3 + 3-Aminoisobutanoate in the cytosol. 3-Ureidoisobutyrate amidohydrolase (EC 3.5.1.6), no gene assigned.
- UTP + trdrd -> H2O + dUTP + trdox in the cytosol. Ribonucleotide reductase: UTP (EC 1.17.4.2), no gene assigned.
- H2O + dUTP -> PPi + dUMP in the cytosol. dUTP nucleotidohydrolase (EC 3.6.1.19, 3.6.1.23), no gene assigned.
- H2O + dUMP -> Phosphate + H+ + Deoxyuridine in the cytosol. 5'-nucleotidase (dUMP) (EC 3.1.3.5, 3.1.3.5), no gene assigned.
- ATP + Deoxyuridine -> ADP + dUMP in the cytosol. ATP:deoxyuridine 5'-phosphotransferase (EC 2.7.1.21), no gene assigned.
- Phosphate + H+ + Deoxyuridine <-> Uracil + deoxyribose-1-phosphate in the cytosol. deoxyuridine:orthophosphate 2-deoxy-D-ribosyltransferase (EC 2.4.2.1, 2.4.2.4, 2.4.2.23, 2.4.2.2), no gene assigned.
- NADP + trdrd -> NADPH + H+ + trdox in the cytosol. TRDR (EC 1.6.4.5, 1.8.1.9), no gene assigned.